AMP biosynthesis via salvage pathway in Streptomyces antnestii

Class: Purine metabolism. Proteins placed by automatic annotation (unreviewed entries).

Sub-pathway: AMP from ADP
Step 1 of 1: adenylate kinase (EC 2.7.4.3). Genes: adk (EOT10_33065, A0A3S2YRP1)
  AMP + ATP = 2 ADP [RHEA:12973]

Sub-pathway: AMP from adenine
Step 1 of 1: adenine phosphoribosyltransferase (EC 2.4.2.7). Genes: apt (EOT10_14140, A0A3S2XVU2)
  AMP + diphosphate = 5-phospho-alpha-D-ribose 1-diphosphate + adenine [RHEA:16609]
